# Aminobenzoate degradation - Vibrio tubiashii
KEGG pathway vtu00627
Organism: Vibrio tubiashii (Prokaryotes > Bacteria > other Gammaproteobacteria > Vibrio)
Projected from a reference pathway through KEGG orthologs, so not all of it need apply to this organism.
Only part of this genome's gene assignments is listed here.
Class: Metabolism > Xenobiotics biodegradation and metabolism

Reactions
Benzoyl phosphate => Benzoate. Benzoyl phosphate + H2O <=> Benzoate + Orthophosphate (R01421, EC 3.6.1.7). Catalysed by acylphosphatase: IX91_07305.
Phenol => 4-Hydroxybenzoate. 4-Hydroxybenzoate <=> Phenol + CO2 (R01238, EC 4.1.1.61). Catalysed by flavin prenyltransferase: IX91_13550.
